Furfural degradation in Azospirillum sp. (strain B510)
Subsystem of Path2Models BMID000000141820, a genome-scale metabolic model of Azospirillum sp. (strain B510). It holds 4 reactions and 6 genes.
The model assigns no subsystems; reactions are grouped by the KEGG pathway of their KEGG reaction, so a group may be only a fragment of its pathway. Arrows are two-way because the pipeline did not curate directions.

reaction | equation | compartment | EC | gene rule | PMID
MNXR9745_i: 2-Furoate:CoA ligase (AMP-forming) | diphosphate(3-) + AMP + 2-furoyl-CoA(4-) <=> CoA + ATP + 2-furoate | intracellular | 6.2.1.31 | AZL_a10990 | -
R10213_i: 2,5-Furandicarboxylate <=> 2-Furoate + CO2 | kegg_C20450 <=> 2-furoate + CO(2) | intracellular | - | AZL_a11030 | -
MNXR56685_i: 2-Furoyl-CoA:(acceptor) 5-oxidoreductase (hydroxylating) | H2O + 2-furoyl-CoA(4-) + an oxidized electron acceptor <=> H(+) + AH2 + 5-hydroxy-2-furoyl-CoA(5-) | intracellular | 1.3.99.8 | AZL_a11000 or AZL_a11010 or AZL_a11020 | -
R10210_i: 2-Oxoglutaryl-CoA + H2O <=> 2-Oxoglutarate + CoA | kegg_C20447 + H2O <=> 2-oxoglutarate + CoA | intracellular | - | AZL_a10980 | -